Pathway: Lipopolysaccharide biosynthesis - Sulfuriferula sp. AH1
KEGG pathway sulf00540
Organism: Sulfuriferula sp. AH1 (Prokaryotes > Bacteria > Betaproteobacteria > Sulfuriferula)
The steps and any description are KEGG's general ones. This genome's genes are matched to them by orthology.
Class: Metabolism > Glycan biosynthesis and metabolism

[KDO2-lipid A biosynthesis, Raetz pathway, LpxL-LpxM type (module M00060, partly present)]
1) UDP-N-acetyl-alpha-D-glucosamine => UDP-3-O-(3-hydroxytetradecanoyl)-N-acetylglucosamine. (3R)-3-Hydroxytetradecanoyl-[acyl-carrier protein] + UDP-N-acetyl-alpha-D-glucosamine <=> Acyl-carrier protein + UDP-3-O-(3-hydroxytetradecanoyl)-N-acetylglucosamine (R04567, EC 2.3.1.129). Catalysed by UDP-N-acetylglucosamine acyltransferase: CAP31_04615.
2) UDP-3-O-(3-hydroxytetradecanoyl)-N-acetylglucosamine => UDP-3-O-(3-hydroxytetradecanoyl)-D-glucosamine. UDP-3-O-(3-hydroxytetradecanoyl)-N-acetylglucosamine + H2O <=> UDP-3-O-(3-hydroxytetradecanoyl)-D-glucosamine + Acetate (R04587, EC 3.5.1.108). Catalysed by UDP-3-O-[3-hydroxymyristoyl] N-acetylglucosamine deacetylase: CAP31_02205.
3) UDP-3-O-(3-hydroxytetradecanoyl)-D-glucosamine => UDP-2,3-bis(3-hydroxytetradecanoyl)glucosamine. UDP-3-O-(3-hydroxytetradecanoyl)-D-glucosamine + (3R)-3-Hydroxytetradecanoyl-[acyl-carrier protein] <=> UDP-2,3-bis(3-hydroxytetradecanoyl)glucosamine + Acyl-carrier protein (R04550, EC 2.3.1.191). Catalysed by UDP-3-O-[3-hydroxymyristoyl] glucosamine N-acyltransferase: CAP31_04605.
4) UDP-2,3-bis(3-hydroxytetradecanoyl)glucosamine => Lipid X. UDP-2,3-bis(3-hydroxytetradecanoyl)glucosamine + H2O <=> UMP + Lipid X (R04549, EC 3.6.1.54). Catalysed by UDP-2,3-diacylglucosamine hydrolase: CAP31_03020.
5) UDP-2,3-bis(3-hydroxytetradecanoyl)glucosamine + Lipid X => Lipid A disaccharide. UDP-2,3-bis(3-hydroxytetradecanoyl)glucosamine + Lipid X <=> UDP + Lipid A disaccharide (R04606, EC 2.4.1.182). Catalysed by lipid-A-disaccharide synthase: CAP31_04620.
6) Lipid A disaccharide => 2,3,2'3'-Tetrakis(3-hydroxytetradecanoyl)-D-glucosaminyl-1,6-beta-D-glucosamine 1,4'-bisphosphate. ATP + Lipid A disaccharide <=> ADP + 2,3,2'3'-Tetrakis(3-hydroxytetradecanoyl)-D-glucosaminyl-1,6-beta-D-glucosamine 1,4'-bisphosphate (R04657, EC 2.7.1.130). Catalysed by tetraacyldisaccharide 4'-kinase: CAP31_10545.
7) 2,3,2'3'-Tetrakis(3-hydroxytetradecanoyl)-D-glucosaminyl-1,6-beta-D-glucosamine 1,4'-bisphosphate => 3-Deoxy-D-manno-octulosonyl-lipid IV(A). 2,3,2'3'-Tetrakis(3-hydroxytetradecanoyl)-D-glucosaminyl-1,6-beta-D-glucosamine 1,4'-bisphosphate + CMP-3-deoxy-D-manno-octulosonate <=> 3-Deoxy-D-manno-octulosonyl-lipid IV(A) + CMP (R04658, EC 2.4.99.12). Catalysed by 3-deoxy-D-manno-octulosonic-acid transferase: CAP31_02240, CAP31_03665.
8) 3-Deoxy-D-manno-octulosonyl-lipid IV(A) => KDO2-lipid IVA. 3-Deoxy-D-manno-octulosonyl-lipid IV(A) + CMP-3-deoxy-D-manno-octulosonate <=> KDO2-lipid IVA + CMP (R05074, EC 2.4.99.13). Catalysed by 3-deoxy-D-manno-octulosonic-acid transferase: CAP31_02240, CAP31_03665.
9) KDO2-lipid IVA => Lauroyl-KDO2-lipid IV(A). Dodecanoyl-[acyl-carrier protein] + KDO2-lipid IVA <=> Lauroyl-KDO2-lipid IV(A) + Acyl-carrier protein (R05146, EC 2.3.1.241). Catalysed by Kdo2-lipid IVA lauroyltransferase/acyltransferase: CAP31_01205, CAP31_01210.
10) Lauroyl-KDO2-lipid IV(A) => KDO2-lipid A. Reaction R05075. No gene is listed for this step.

[Further reactions]
4'-Dephosphorylated 1-PEtN-KDO-lipid A => H. pylori KDO-lipid A. 4'-Dephosphorylated 1-PEtN-KDO-lipid A + H2O <=> H. pylori KDO-lipid A + (R)-3-(Tetradecanoyloxy)hexadecanoic acid (R12204, EC 3.1.1.-). Catalysed by lipid A 3-O-deacylase: CAP31_09595.
KDO2-lipid A => 3'-O-Deacylated KDO2-lipid A. KDO2-lipid A + H2O <=> 3'-O-Deacylated KDO2-lipid A + (R)-3-(Tetradecanoyloxy)tetradecanoic acid (R12196, EC 3.1.1.-). Catalysed by lipid A 3-O-deacylase: CAP31_09595.
D-Arabinose 5-phosphate => 3-Deoxy-D-manno-octulosonate 8-phosphate. 3-Deoxy-D-manno-octulosonate 8-phosphate + Orthophosphate <=> Phosphoenolpyruvate + D-Arabinose 5-phosphate + H2O (R03254, EC 2.5.1.55). Catalysed by 2-dehydro-3-deoxyphosphooctonate aldolase (KDO 8-P synthase): CAP31_11700.
3-Deoxy-D-manno-octulosonate 8-phosphate => 3-Deoxy-D-manno-octulosonate. 3-Deoxy-D-manno-octulosonate 8-phosphate + H2O <=> 3-Deoxy-D-manno-octulosonate + Orthophosphate (R03350, EC 3.1.3.45). Catalysed by 3-deoxy-D-manno-octulosonate 8-phosphate phosphatase (KDO 8-P phosphatase): CAP31_13270.
3-Deoxy-D-manno-octulosonate => CMP-3-deoxy-D-manno-octulosonate. CTP + 3-Deoxy-D-manno-octulosonate <=> Diphosphate + CMP-3-deoxy-D-manno-octulosonate (R03351, EC 2.7.7.38). Catalysed by 3-deoxy-manno-octulosonate cytidylyltransferase (CMP-KDO synthetase): CAP31_10555.
Sedoheptulose 7-phosphate <=> D-glycero-beta-D-manno-Heptose 7-phosphate (R05645, EC 5.3.1.28). Catalysed by D-sedoheptulose 7-phosphate isomerase: CAP31_01470.
D-glycero-beta-D-manno-Heptose 7-phosphate => D-glycero-beta-D-manno-Heptose 1,7-bisphosphate. ATP + D-glycero-beta-D-manno-Heptose 7-phosphate <=> ADP + D-glycero-beta-D-manno-Heptose 1,7-bisphosphate (R05646, EC 2.7.1.167). Catalysed by D-glycero-beta-D-manno-heptose-7-phosphate kinase: CAP31_06575.
D-glycero-beta-D-manno-Heptose 1,7-bisphosphate => D-glycero-beta-D-manno-Heptose 1-phosphate. D-glycero-beta-D-manno-Heptose 1,7-bisphosphate + H2O <=> D-glycero-beta-D-manno-Heptose 1-phosphate + Orthophosphate (R05647, EC 3.1.3.82). Catalysed by D-glycero-D-manno-heptose 1,7-bisphosphate phosphatase: CAP31_12295, CAP31_06165.
D-glycero-beta-D-manno-Heptose 1-phosphate => ADP-D-glycero-beta-D-manno-heptose. ATP + D-glycero-beta-D-manno-Heptose 1-phosphate <=> Diphosphate + ADP-D-glycero-beta-D-manno-heptose (R05644, EC 2.7.7.70). Catalysed by D-glycero-beta-D-manno-heptose 1-phosphate adenylyltransferase: CAP31_01480.
ADP-D-glycero-beta-D-manno-heptose <=> ADP-L-glycero-beta-D-manno-heptose (R05176, EC 5.1.3.20). Catalysed by ADP-L-glycero-D-manno-heptose 6-epimerase: CAP31_07820.
Sedoheptulose 7-phosphate <=> D-glycero-alpha-D-manno-Heptose 7-phosphate (R09769, EC 5.3.1.28). Catalysed by D-sedoheptulose 7-phosphate isomerase: CAP31_01470.
D-glycero-alpha-D-manno-Heptose 1,7-bisphosphate => D-glycero-alpha-D-manno-Heptose 1-phosphate. D-glycero-alpha-D-manno-Heptose 1,7-bisphosphate + H2O <=> D-glycero-alpha-D-manno-Heptose 1-phosphate + Orthophosphate (R09771, EC 3.1.3.83). Catalysed by D-glycero-D-manno-heptose 1,7-bisphosphate phosphatase: CAP31_12295, CAP31_06165.
Octadecanoyl-[acyl-carrier protein] + H. pylori KDO2-lipid IVA <=> Stearoyl-KDO2-lipid IVA + Acyl-carrier protein (R12193, EC 2.3.1.-). Catalysed by Kdo2-lipid IVA lauroyltransferase/acyltransferase: CAP31_01205, CAP31_01210.
D-Arabinose 5-phosphate <=> D-Ribulose 5-phosphate (R01530, EC 5.3.1.13). Catalysed by arabinose-5-phosphate isomerase: CAP31_13275.
3-Deoxy-D-manno-octulosonyl-lipid IV(A) + CMP-3-deoxy-D-manno-octulosonate <=> Di[3-deoxy-D-manno-octulosonyl]-lipid IV(A) + CMP (R06285, EC 2.4.99.13). Catalysed by 3-deoxy-D-manno-octulosonic-acid transferase: CAP31_02240, CAP31_03665.

[Other genes on the map]
CAP31_07370: hypothetical protein [K02843; EC 2.4.99.24]
